Pathway: Nucleotide excision repair - Dokdonia sp. 4H-3-7-5
KEGG pathway kdi03420
Organism: Dokdonia sp. 4H-3-7-5 (Prokaryotes > Bacteria > Bacteroidota > Dokdonia)
The steps and any description are KEGG's general ones. This genome's genes are matched to them by orthology.
Class: Genetic Information Processing > Replication and repair

Nucleotide excision repair (NER) is a mechanism to recognize and repair bulky DNA damage caused by compounds, environmental carcinogens, and exposure to UV-light. In humans hereditary defects in the NER pathway are linked to at least three diseases: xeroderma pigmentosum (XP), Cockayne syndrome (CS), and trichothiodystrophy (TTD). The repair of damaged DNA involves at least 30 polypeptides within two different sub-pathways of NER known as transcription-coupled repair (TCR-NER) and global genome repair (GGR-NER). TCR refers to the expedited repair of lesions located in the actively transcribed strand of genes by RNA polymerase II (RNAP II). In GGR-NER the first step of damage recognition involves XPC-hHR23B complex together with XPE complex (in prokaryotes, uvrAB complex). The following steps of GGR-NER and TCR-NER are similar.

Genes:
* Krodi_1023: transcription-repair coupling factor [K03723; EC 5.6.2.4]
* Krodi_2690: excinuclease ABC, A subunit [K03701]
* Krodi_2735: excinuclease ABC, A subunit [K03701]
* Krodi_2197: excinuclease ABC, B subunit [K03702]
* Krodi_1095: excinuclease ABC, C subunit [K03703]
* Krodi_0089: UvrD/REP helicase [K03657; EC 5.6.2.4]
* Krodi_2328: UvrD/REP helicase [K03657; EC 5.6.2.4]
* Krodi_0680: DNA polymerase I [K02335; EC 2.7.7.7]
* Krodi_0432: DNA ligase, NAD-dependent [K01972; EC 6.5.1.2]
